Guanine degradation in Seohaeicola zhoushanensis

Class: Purine metabolism. Proteins placed by automatic annotation (unreviewed entries).

Sub-pathway: xanthine from guanine
Step 1 of 1: guanine deaminase (EC 3.5.4.3). Genes: GCM10017056_00060 (A0A8J3M3X9)
  guanine + H2O + H(+) = xanthine + NH4(+) [RHEA:14665]
